Biosynthesis of unsaturated fatty acids - Vibrio vulnificus 93U204
KEGG pathway vvl01040
Organism: Vibrio vulnificus 93U204 (Prokaryotes > Bacteria > other Gammaproteobacteria > Vibrio)
Projected from a reference pathway through KEGG orthologs, so not all of it need apply to this organism.
Class: Metabolism > Lipid metabolism

Reactions
  Palmitoyl-CoA => Hexadecanoic acid. Palmitoyl-CoA + H2O <=> CoA + Hexadecanoic acid (R01274, EC 3.1.2.2, 3.1.2.20, 3.1.2.-). Catalysed by acyl-CoA thioesterase I: VV93_v1c37620; acyl-CoA thioesterase II: VV93_v1c10550; acyl-CoA thioesterase: VV93_v1c11300.
  Stearoyl-CoA => Oleoyl-CoA. Stearoyl-CoA + 2 Ferrocytochrome b5 + Oxygen + 2 H+ <=> Oleoyl-CoA + 2 Ferricytochrome b5 + 2 H2O (R02222, EC 1.14.19.1). Catalysed by stearoyl-CoA desaturase (Delta-9 desaturase): VV93_v1c35790.
  Palmitoyl-CoA => Palmitoleoyl-CoA. Palmitoyl-CoA + 2 Ferrocytochrome b5 + Oxygen + 2 H+ <=> Palmitoleoyl-CoA + 2 Ferricytochrome b5 + 2 H2O (R12173, EC 1.14.19.1). Catalysed by stearoyl-CoA desaturase (Delta-9 desaturase): VV93_v1c35790.

Compounds on the reference map, across all species
Palmitoyl-CoA; Arachidonate; Hexadecanoic acid; Stearoyl-CoA; Oleoyl-CoA; (9Z)-Octadecenoic acid; Oleoyl-[acyl-carrier protein]; Octadecanoic acid; Linoleate; Eicosanoyl-CoA; Linoleoyl-CoA; Arachidonyl-CoA; gamma-Linolenoyl-CoA; Dihomo-gamma-linolenate; 8,11,14-Eicosatrienoyl-CoA; Octadecanoyl-[acyl-carrier protein]; Hexadecanoyl-[acp]; Icosanoic acid; (6Z,9Z,12Z)-Octadecatrienoic acid; (9Z,12Z,15Z)-Octadecatrienoic acid; (5Z,8Z,11Z,14Z,17Z)-Icosapentaenoic acid; (4Z,7Z,10Z,13Z,16Z,19Z)-Docosahexaenoic acid; Docosanoic acid; Erucic acid; Tetracosanoic acid; (15Z)-Tetracosenoic acid; Linoleoyl-[acyl-carrier protein]; alpha-Linolenoyl-ACP; (9Z,12Z,15Z)-Octadecatrienoyl-CoA; (6Z,9Z,12Z,15Z)-Octadecatetraenoyl-CoA; (8Z,11Z,14Z,17Z)-Icosatetraenoyl-CoA; (5Z,8Z,11Z,14Z,17Z)-Icosapentaenoyl-CoA; (7Z,10Z,13Z,16Z,19Z)-Docosapentaenoyl-CoA; (9Z,12Z,15Z,18Z,21Z)-Tetracosapentaenoyl-CoA; (6Z,9Z,12Z,15Z,18Z,21Z)-Tetracosahexaenoyl-CoA; (4Z,7Z,10Z,13Z,16Z,19Z)-Docosahexaenoyl-CoA; (7Z,10Z,13Z,16Z)-Docosatetraenoyl-CoA; (9Z,12Z,15Z,18Z)-Tetracosatetraenoyl-CoA; (6Z,9Z,12Z,15Z,18Z)-Tetracosapentaenoyl-CoA; (4Z,7Z,10Z,13Z,16Z)-Docosapentaenoyl-CoA; (11Z,14Z,17Z)-Icosatrienoyl-CoA; (11Z,14Z)-Icosadienoyl-CoA; (7Z,10Z,13Z,16Z,19Z)-Docosapentaenoic acid; Icosatrienoic acid; Icosadienoic acid; Icosenoic acid; Adrenic acid; Docosanoyl-CoA; Tetracosanoyl-CoA; Icosenoyl-CoA; Docosenoyl-CoA; Tetracosenoyl-CoA; (13Z,16Z)-Docosadienoic acid; (13Z,16Z)-Docosadienoyl-CoA; Ximenoyl-CoA; Palmitoleoyl-CoA; Cerotoyl-CoA; Montanoyl-CoA; (6Z,9Z)-Octadecadienoyl-CoA; (8Z,11Z)-Icosadienoyl-CoA; (5Z,8Z,11Z)-Icosatrienoyl-CoA; (7Z,10Z,13Z)-Docosatrienoyl-CoA; Sapienoyl-CoA; cis-Vaccenoyl-CoA; Paullinoyl-CoA; (11Z,14Z,17Z,20Z,23Z)-Hexacosapentaenoyl-CoA; (13Z,16Z,19Z,22Z,25Z)-Octacosapentaenoyl-CoA; (8Z,11Z,14Z,17Z,20Z,23Z)-Hexacosahexaenoyl-CoA; (10Z,13Z,16Z,19Z,22Z,25Z)-Octacosahexaenoyl-CoA; (11Z,14Z,17Z,20Z)-Hexacosatetraenoyl-CoA; (13Z,16Z,19Z,22Z)-Octacosatetraenoyl-CoA; (8Z,11Z,14Z,17Z,20Z)-Hexacosapentaenoyl-CoA; (10Z,13Z,16Z,19Z,22Z)-Octacosapentaenoyl-CoA; (6Z,9Z)-Hexadecadienoyl-CoA
